Glycolysis in Salicibibacter cibarius

Class: Carbohydrate degradation. Proteins placed by automatic annotation (unreviewed entries).

Sub-pathway: D-glyceraldehyde 3-phosphate and glycerone phosphate from D-glucose
Step 2 of 4: glucose-6-phosphate isomerase (EC 5.3.1.9). Genes: pgi (HUG15_19020, A0A7T7CCZ9)
  alpha-D-glucose 6-phosphate = beta-D-fructose 6-phosphate [RHEA:11816]
Step 3 of 4: 6-phosphofructokinase (EC 2.7.1.11). Genes: pfkA (HUG15_18055, A0A7T6Z5W5)
  beta-D-fructose 6-phosphate + ATP = beta-D-fructose 1,6-bisphosphate + ADP + H(+) [RHEA:16109]
Step 4 of 4: fructose-bisphosphate aldolase (EC 4.1.2.13). Genes: fda (HUG15_13555, A0A7T6Z464)
  beta-D-fructose 1,6-bisphosphate = D-glyceraldehyde 3-phosphate + dihydroxyacetone phosphate [RHEA:14729]

Sub-pathway: D-glyceraldehyde 3-phosphate from glycerone phosphate
Step 1 of 1: triose-phosphate isomerase (EC 5.3.1.1). Genes: tpiA (HUG15_21255, A0A7T7CDC1)
  D-glyceraldehyde 3-phosphate = dihydroxyacetone phosphate [RHEA:18585]

Sub-pathway: pyruvate from D-glyceraldehyde 3-phosphate
Step 2 of 5: phosphoglycerate kinase (EC 2.7.2.3). Genes: pgk (HUG15_21260, A0A7T7CDD1)
  (2R)-3-phosphoglycerate + ATP = (2R)-3-phospho-glyceroyl phosphate + ADP [RHEA:14801]
Step 3 of 5: phosphoglycerate mutase (2,3-diphosphoglycerate-dependent) (EC 5.4.2.11); phosphoglycerate mutase (2,3-diphosphoglycerate-independent) (EC 5.4.2.12). Genes: gpmI (HUG15_21250, A0A7T7CDC9)
  (2R)-2-phosphoglycerate = (2R)-3-phosphoglycerate [RHEA:15901]
Step 4 of 5: phosphopyruvate hydratase (EC 4.2.1.11). Genes: eno (HUG15_21245, A0A7T7CDC8)
  (2R)-2-phosphoglycerate = phosphoenolpyruvate + H2O [RHEA:10164]
Step 5 of 5: pyruvate kinase (EC 2.7.1.40). Genes: pyk (HUG15_18050, A0A7T6Z6H9)
  pyruvate + ATP = phosphoenolpyruvate + ADP + H(+) [RHEA:18157]
